Pathway: Selenocompound metabolism - Rhodoferax saidenbachensis
KEGG pathway rsb00450
Organism: Rhodoferax saidenbachensis (Prokaryotes > Bacteria > Betaproteobacteria > Rhodoferax)
Genes are placed on KEGG's reference pathway by orthology. The organism may not use every step.
Only part of this genome's gene assignments is listed here.
Class: Metabolism > Metabolism of other amino acids

Reactions
- Hydrogen selenide => Selenophosphoric acid. ATP + Hydrogen selenide + H2O <=> AMP + Selenophosphoric acid + Orthophosphate (R03595, EC 2.7.9.3). Catalysed by selenide, water dikinase: RS694_04135.
- Selenate => Adenylyl selenate. ATP + Selenate <=> Diphosphate + Adenylyl selenate (R04929, EC 2.7.7.4). Catalysed by sulfate adenylyltransferase subunit 1: RS694_10650; sulfate adenylyltransferase subunit 2: RS694_10645.
- L-Selenocystathionine => Selenohomocysteine. L-Selenocystathionine + H2O <=> Selenohomocysteine + Ammonia + Pyruvate (R04941, EC 4.4.1.13). Catalysed by cysteine-S-conjugate beta-lyase: RS694_11285.
- L-Selenomethionine => Selenomethionyl-tRNA(Met). ATP + L-Selenomethionine + tRNA(Met) <=> AMP + Diphosphate + Selenomethionyl-tRNA(Met) (R04773, EC 6.1.1.10). Catalysed by methionyl-tRNA synthetase: RS694_15670.
